Molybdopterin biosynthesis in Anaerobranca gottschalkii DSM 13577

Class: Cofactor biosynthesis. Proteins placed by automatic annotation (unreviewed entries).

Member: molybdopterin molybdotransferase (EC 2.10.1.1). Genes: SAMN03080614_100470 (A0A1H9YQ75), SAMN03080614_100471 (A0A1H9YRQ6), SAMN03080614_10508 (A0A1I0BWV5), SAMN03080614_10507 (A0A1I0BX88)
  adenylyl-molybdopterin + molybdate = Mo-molybdopterin + AMP + H(+) [RHEA:35047]
Member: GTP 3',8-cyclase (EC 4.1.99.22). Genes: moaA (SAMN03080614_101314, A0A1H9ZTQ8)
  GTP + AH2 + S-adenosyl-L-methionine = (8S)-3',8-cyclo-7,8-dihydroguanosine 5'-triphosphate + 5'-deoxyadenosine + L-methionine + A + H(+) [RHEA:49576]
Member: cyclic pyranopterin monophosphate synthase (EC 4.6.1.17). Genes: moaC (SAMN03080614_101315, A0A1H9ZTL8)
  (8S)-3',8-cyclo-7,8-dihydroguanosine 5'-triphosphate = cyclic pyranopterin phosphate + diphosphate [RHEA:49580]
Other members. Genes: SAMN03080614_100257 (A0A1H9YBN8)
